Organism: Pan paniscus
Source: Rat Genome Database Pathway Ontology annotations
Evidence codes: ISO sequence orthology

Genes annotated directly (1):
- HEY1 (hes related family bHLH transcription factor with YRPW motif 1): ISO PMID:12548545

Pathway: altered Notch signaling pathway involving promoters
An altered Notch signaling pathway due to mutation(s) in the promoters of target gene(s).
Identifier: PW:0000343
Parent terms: is a altered Notch signaling pathway
